Respiration in Gordonia terrae NBRC 100016
Subsystem of AGORA2 Gordonia terrae NBRC 100016, a genome-scale metabolic model of Gordonia terrae NBRC 100016, version 2.01. It holds 25 reactions and 55 genes.
Reactions are grouped by the subsystem they have in other AGORA2 strains.

1. ATP synthase (four protons for one ATP) (ATPS4), EC 3.6.3.14
   ADP [cytoplasm] + 4 H+ [extracellular] + phosphate [cytoplasm] -> ATP [cytoplasm] + H2O [cytoplasm] + 3 H+ [cytoplasm]
   Genes: g.241256.CDS.3827 and unknown gene and g.241256.CDS.3576 and g.241256.CDS.3376 and g.241256.CDS.3655 and unknown genes and g.241256.CDS.3236 and unknown gene

2. cytochrome-c oxidase (2 protons) (CYO1b), EC 1.9.3.1
   2 Ferrocytochrome C + 2 H+ + 0.5 O2 -> 2 Ferricytochrome c + H2O  (cytoplasm)
   Genes: g.241256.CDS.1308 or g.241256.CDS.1903 or g.241256.CDS.1813

3. cytochrome-c oxidase (H+/e- = 2) (CYOO3), EC 1.9.3.1
   2 Ferrocytochrome C [cytoplasm] + 6 H+ [cytoplasm] + 0.5 O2 [cytoplasm] -> 2 Ferricytochrome c [cytoplasm] + H2O [cytoplasm] + 4 H+ [extracellular]
   Genes: unknown gene and g.241256.CDS.1813 and g.241256.CDS.1308 and g.241256.CDS.1903

4. cytochrome oxidase bd (ubiquinol-8: 2 protons) (CYTBD), EC 1.10.3.14
   2 H+ [cytoplasm] + 0.5 O2 [cytoplasm] + Ubiquinol-8 [cytoplasm] -> H2O [cytoplasm] + 2 H+ [extracellular] + Ubiquinone-8 [cytoplasm]
   Genes: 1089454.3.2332_19.peg or 1089454.3.2333_17.peg

5. formate dehydrogenase (quinone-8: 2 protons) (FDH2), EC 1.1.5.6
   Formate [cytoplasm] + 3 H+ [cytoplasm] + Ubiquinone-8 [cytoplasm] -> CO2 [cytoplasm] + 2 H+ [extracellular] + Ubiquinol-8 [cytoplasm]
   Genes: unknown genes and g.241256.CDS.4235 and g.241256.CDS.4787 and unknown genes

6. FMNH2-dependent monooxygenase (FDMO), EC 1.14.14.5
   Reduced FMN + Isethionic acid + O2 -> FMN + glycolaldehyde + H2O + H+ + Sulfite  (cytoplasm)
   Genes: g.241256.CDS.4842 or g.241256.CDS.3975 or g.241256.CDS.4892 or g.241256.CDS.750

7. FMNH2-dependent monooxygenase (methanesulfonate) (FDMO2), EC 1.14.14.34, 1.14.14.5, 1.14.14.
   Reduced FMN + methanesulfonate + O2 -> formaldehyde + FMN + H2O + H+ + Sulfite  (cytoplasm)
   Genes: g.241256.CDS.4892 or g.241256.CDS.3975 or g.241256.CDS.4842 or g.241256.CDS.750

8. FMNH2-dependent monooxygenase (ethanesulfonate) (FDMO3)
   ethanesulfonate + Reduced FMN + O2 -> Acetaldehyde + FMN + H2O + H+ + Sulfite  (cytoplasm)
   Genes: g.241256.CDS.4842 or g.241256.CDS.3975 or g.241256.CDS.4892 or g.241256.CDS.750

9. FMNH2-dependent monooxygenase (butanesulfonate) (FDMO4), EC 1.14.14.5
   butanesulfonate + Reduced FMN + O2 -> Butanal + FMN + H2O + H+ + Sulfite  (cytoplasm)
   Genes: g.241256.CDS.4892 or g.241256.CDS.4842 or g.241256.CDS.3975 or g.241256.CDS.750

10. FMN-dependent monooxygenase (hexanesulfonate) (FDMO5)
   Reduced FMN + hexanesulfonate + O2 -> FMN + H2O + H+ + hexanal + Sulfite  (cytoplasm)
   Genes: g.241256.CDS.4892 or g.241256.CDS.3975 or g.241256.CDS.4842 or g.241256.CDS.750

11. FMNH2-dependent monooxygenase (sulfoacetate) (FDMO6)
   Reduced FMN + O2 + sulfoacetate -> FMN + glyoxylate + H2O + H+ + Sulfite  (cytoplasm)
   Genes: g.241256.CDS.750 or g.241256.CDS.4842 or g.241256.CDS.3975 or g.241256.CDS.4892

12. Fe2 NAD oxidoreductase (FE2DH)
   2 Fe2+ + H+ + NAD+ <-> 2 Fe3+ + NADH  (cytoplasm)
   Genes: g.241256.CDS.2264 or g.241256.CDS.2286

13. flavin reductase (NAD) (FLVRx), EC 1.5.1.36, 1.5.1.41
   H+ + NADH + Riboflavin -> NAD+ + Reduced riboflavin  (cytoplasm)
   Genes: g.241256.CDS.509

14. ferredoxin oxidoreductase (FRDOr), EC 1.18.1.2
   Reduced ferredoxin + NADP+ <-> Oxidized ferredoxin + H+ + NADPH  (cytoplasm)
   Genes: g.241256.CDS.1147 or g.241256.CDS.2041 or g.241256.CDS.4708 or g.241256.CDS.958 or g.241256.CDS.837 or g.241256.CDS.2541

15. hydrogenase (ubiquinone-8: 2 protons) (HYD1), EC 1.12.99.6
   Hydrogen [cytoplasm] + 2 H+ [cytoplasm] + Ubiquinone-8 [cytoplasm] -> 2 H+ [extracellular] + Ubiquinol-8 [cytoplasm]
   Genes: unknown genes and g.241256.CDS.3223 and unknown gene

16. NADH dehydrogenase (ubiquinone-8 ) (NADH5), EC 1.6.5.3
   H+ + NADH + Ubiquinone-8 -> NAD+ + Ubiquinol-8  (cytoplasm)
   Genes: g.241256.CDS.190 or g.241256.CDS.3430 or g.241256.CDS.3881 or g.241256.CDS.2678

17. NADH dehydrogenase (ubiquinone-8 & 3.5 protons) (NADH6), EC 1.6.5.3
   4.5 H+ [cytoplasm] + NADH [cytoplasm] + Ubiquinone-8 [cytoplasm] -> 3.5 H+ [extracellular] + NAD+ [cytoplasm] + Ubiquinol-8 [cytoplasm]
   Genes: g.241256.CDS.2460 and g.241256.CDS.2375 and unknown gene and g.241256.CDS.2282 and g.241256.CDS.2395 and g.241256.CDS.2676 and g.241256.CDS.2261 and g.241256.CDS.2112 and g.241256.CDS.2825 and g.241256.CDS.2309 and g.241256.CDS.2755 and g.241256.CDS.2656 and g.241256.CDS.2560 and g.241256.CDS.2025

18. NADH dehydrogenase (demethylmenaquinone-8 & 0 protons) (NADH9), EC 1.6.5.3
   2-Demethylmenaquinone 8 + H+ + NADH -> 2-Demethylmenaquinol 8 + NAD+  (cytoplasm)
   Genes: g.241256.CDS.2678 or g.241256.CDS.3881 or g.241256.CDS.3430 or g.241256.CDS.190

19. Nitrate reductase (Ubiquinol-8) (NO3R1), EC 1.7.99.4
   2 H+ [cytoplasm] + Nitrate [cytoplasm] + Ubiquinol-8 [cytoplasm] -> H2O [cytoplasm] + 2 H+ [extracellular] + Nitrite [cytoplasm] + Ubiquinone-8 [cytoplasm]
   Genes: 1089454.3.4926_1.peg or 1089454.3.4927_2.peg or 1089454.3.4928_4.peg or 1089454.3.4929_3.peg

20. nitrite Reductase (NADH) (NTRIR2x), EC 1.7.1.15
   5 H+ + 3 NADH + Nitrite -> 2 H2O + 3 NAD+ + Ammonium  (cytoplasm)
   Genes: 1089454.3.1482_52.peg or 1089454.3.1483_49.peg or 1089454.3.4787_52.peg or 1089454.3.4788_49.peg

21. Nitrite reductase (NADP) (NTRIR2y), EC 1.7.1.4
   5 H+ + 3 NADPH + Nitrite -> 2 H2O + 3 NADP+ + Ammonium  (cytoplasm)
   Genes: 1089454.3.1482_52.peg or 1089454.3.1483_49.peg or 1089454.3.4787_52.peg or 1089454.3.4788_49.peg

22. Cytochrome oxidase, proton pump (Menaquinol) (CYOmq), EC 1.10.3.12
   4 H+ [cytoplasm] + Menaquinol 8 [cytoplasm] + 0.5 O2 [cytoplasm] -> H2O [cytoplasm] + 4 H+ [extracellular] + Menaquinone 8 [cytoplasm]
   Genes: 1089454.3.4280_7.peg or 1089454.3.4285_8.peg or 1089454.3.4286_5.peg or 1089454.3.785_6.peg

23. NADH dehydrogenase (menaquinone-8 & 0 protons) (NADH10), EC 1.6.5.3
   H+ + Menaquinone 8 + NADH -> Menaquinol 8 + NAD+  (cytoplasm)
   Genes: g.241256.CDS.3881 or g.241256.CDS.2678 or g.241256.CDS.3430 or g.241256.CDS.190

24. cytochrome oxidase bd (menaquinol-8: 2 protons) (CYTBD2), EC 1.10.3.12
   2 H+ [cytoplasm] + Menaquinol 8 [cytoplasm] + 0.5 O2 [cytoplasm] -> H2O [cytoplasm] + 2 H+ [extracellular] + Menaquinone 8 [cytoplasm]
   Genes: 1089454.3.2332_19.peg or 1089454.3.2333_17.peg

25. Nitrate reductase (Menaquinol-8) (NO3R2), EC 1.7.99.4
   2 H+ [cytoplasm] + Menaquinol 8 [cytoplasm] + Nitrate [cytoplasm] -> H2O [cytoplasm] + 2 H+ [extracellular] + Menaquinone 8 [cytoplasm] + Nitrite [cytoplasm]
   Genes: 1089454.3.4926_1.peg or 1089454.3.4927_2.peg or 1089454.3.4928_4.peg or 1089454.3.4929_3.peg

Genes: g.241256.CDS.3827, g.241256.CDS.3576, g.241256.CDS.3376, g.241256.CDS.3655, g.241256.CDS.3236, g.241256.CDS.1308, g.241256.CDS.1903, g.241256.CDS.1813, 1089454.3.4280_7.peg, 1089454.3.4285_8.peg, 1089454.3.4286_5.peg, 1089454.3.785_6.peg, 1089454.3.2332_19.peg, 1089454.3.2333_17.peg, g.241256.CDS.4235, g.241256.CDS.4787, g.241256.CDS.4842, g.241256.CDS.3975, g.241256.CDS.4892, g.241256.CDS.750, g.241256.CDS.2264, g.241256.CDS.2286, g.241256.CDS.509, g.241256.CDS.1147, g.241256.CDS.2041, g.241256.CDS.4708, g.241256.CDS.958, g.241256.CDS.837, g.241256.CDS.2541, g.241256.CDS.3223, g.241256.CDS.3881, g.241256.CDS.2678, g.241256.CDS.3430, g.241256.CDS.190, g.241256.CDS.2460, g.241256.CDS.2375, g.241256.CDS.2282, g.241256.CDS.2395, g.241256.CDS.2676, g.241256.CDS.2261, g.241256.CDS.2112, g.241256.CDS.2825, g.241256.CDS.2309, g.241256.CDS.2755, g.241256.CDS.2656, g.241256.CDS.2560, g.241256.CDS.2025, 1089454.3.4926_1.peg, 1089454.3.4927_2.peg, 1089454.3.4928_4.peg, 1089454.3.4929_3.peg, 1089454.3.1482_52.peg, 1089454.3.1483_49.peg, 1089454.3.4787_52.peg, 1089454.3.4788_49.peg